# Glycerolipid metabolism - Solea solea (common sole)
KEGG pathway ssoe00561
Organism: Solea solea (common sole) (Eukaryotes > Animals > Fishes > other Teleostei)
The steps and any description are KEGG's general ones. This genome's genes are matched to them by orthology.
Class: Metabolism > Lipid metabolism

## Triacylglycerol biosynthesis (module M00089, complete in this genome)
Step 1: sn-Glycerol 3-phosphate => 1-Acyl-sn-glycerol 3-phosphate. sn-Glycerol 3-phosphate + Acyl-CoA <=> 1-Acyl-sn-glycerol 3-phosphate + CoA (R00851, EC 2.3.1.15). Catalysed by glycerol-3-phosphate O-acyltransferase 1/2: gpam (131448336), gpat2 (131463521); glycerol-3-phosphate O-acyltransferase 3/4: gpat3 (131446098), gpat4 (131464180), agpat9l (131464654).
Step 2: 1-Acyl-sn-glycerol 3-phosphate => Phosphatidate. Phosphatidate + CoA <=> 1-Acyl-sn-glycerol 3-phosphate + Acyl-CoA (R02241, EC 2.3.1.51). Catalysed by lysophosphatidate acyltransferase: agpat2 (131445796); lysocardiolipin and lysophospholipid acyltransferase: lclat1 (131445175); lysophospholipid acyltransferase 1/2: mboat2a (131445026), mboat1 (131471816); lysophosphatidic acid acyltransferase / lysophosphatidylinositol acyltransferase: agpat3 (131450302), agpat4 (131473759); lysophosphatidiate acyltransferase: agpat5 (131473835).
Step 3: Phosphatidate => 1,2-Diacyl-sn-glycerol. Phosphatidate + H2O <=> 1,2-Diacyl-sn-glycerol + Orthophosphate (R02239, EC 3.1.3.4). Catalysed by phospholipid phosphatase: 131444792, plpp1a (131445832), 131459944, 131464544, plpp3 (131465104), plpp2b (131465957), 131466511, ppap2d (131475569); phosphatidate phosphatase LPIN: lpin1b (131443720), lpin1a (131459581), zgc:123305 (131461105), 131462987, lpin2 (131474024); diacylglycerol diphosphate phosphatase / phosphatidate phosphatase: plpp5 (131464398), plpp4 (131474505).
Step 4: 1,2-Diacyl-sn-glycerol => Triacylglycerol. Triacylglycerol + CoA <=> 1,2-Diacyl-sn-glycerol + Acyl-CoA (R02251, EC 2.3.1.20). Catalysed by diacylglycerol O-acyltransferase 1: dgat1a (131447554), dgat1b (131471035); diacylglycerol O-acyltransferase 2: mogat3b (131458099), dgat2 (131458769).

## Acylglycerol degradation (module M00098, complete in this genome)
Step 1: Triacylglycerol => 1,2-Diacyl-sn-glycerol. Triacylglycerol + H2O <=> 1,2-Diacyl-sn-glycerol + Fatty acid (R02250, EC 3.1.1.3). Catalysed by bile salt-stimulated lipase: cel.2 (131445862), 131446282, 131464166; patatin-like phospholipase domain-containing protein 3: pnpla3 (131455999); pancreatic lipase-related protein 1: 131474190; patatin-like phospholipase domain-containing protein 2: pnpla1 (131468073), 131470214, 131470322, pnpla2 (131470566); hepatic triacylglycerol lipase: lipca (131459418); endothelial lipase: lipg (131464519).
Step 2: 1,2-Diacyl-sn-glycerol => 1-Acylglycerol. 1,2-Diacyl-sn-glycerol + H2O <=> 1-Acylglycerol + Fatty acid (R02687, EC 3.1.1.3). Catalysed by bile salt-stimulated lipase: cel.2, 131446282, 131464166; patatin-like phospholipase domain-containing protein 3: pnpla3; pancreatic lipase-related protein 1: 131474190; patatin-like phospholipase domain-containing protein 2: pnpla1, 131470214, 131470322, pnpla2; hepatic triacylglycerol lipase: lipca; endothelial lipase: lipg.
Step 3: 1-Acylglycerol => Glycerol. 1-Acylglycerol + H2O <=> Glycerol + Fatty acid (R01351, EC 3.1.1.23). Catalysed by acylglycerol lipase: mgll (131469174); abhydrolase domain-containing protein 16A: abhd16a (131471108).

## Further reactions
Glycerol => sn-Glycerol 3-phosphate. ATP + Glycerol <=> ADP + sn-Glycerol 3-phosphate (R00847, EC 2.7.1.30). Catalysed by glycerol kinase: 131448260, gk (131452436).
1-Acylglycerol => 1-Acyl-sn-glycerol 3-phosphate. ATP + 1-Acylglycerol <=> ADP + 1-Acyl-sn-glycerol 3-phosphate (R02757, EC 2.7.1.94). Catalysed by acylglycerol kinase: agk (131469826).
1-Acylglycerol => 1,2-Diacyl-sn-glycerol. Acyl-CoA + 1-Acylglycerol <=> CoA + 1,2-Diacyl-sn-glycerol (R03755, EC 2.3.1.22). Catalysed by 2-acylglycerol O-acyltransferase 2: mogat3a (131457067), mogat2 (131458474).
1,2-Diacyl-sn-glycerol => Phosphatidate. ATP + 1,2-Diacyl-sn-glycerol <=> ADP + Phosphatidate (R02240, EC 2.7.1.107). Catalysed by diacylglycerol kinase (ATP): dgkg (131453485), dgkh (131453808), 131455096, si:dkey-172j4.3 (131455824), dgki (131456460), dgkab (131460909), 131462102, dgke (131467265), dgkaa (131469057), dgkzb (131470149), dgkb (131471353), 131472641.
Digalactosyl-diacylglycerol => 1,2-Diacyl-3-beta-D-galactosyl-sn-glycerol. Digalactosyl-diacylglycerol + H2O <=> 1,2-Diacyl-3-beta-D-galactosyl-sn-glycerol + D-Galactose (R04470, EC 3.2.1.22). Catalysed by alpha-galactosidase: gla (131472586).
Triacylglycerol => Fatty acid + 1,2-Diacyl-sn-glycerol. Glycerol + Fatty acid <=> Triacylglycerol (R01350, EC 3.1.1.34). Catalysed by lipoprotein lipase: lpla (131466014), lpl2a (131466085).
1-Acylglycerol => 1,2-Diacyl-sn-glycerol. 2,3-Dehydroacyl-CoA + 1-Acylglycerol <=> CoA + 1,2-Diacyl-sn-glycerol (R03756, EC 2.3.1.22). Catalysed by 2-acylglycerol O-acyltransferase 2: mogat3a, mogat2.
Glycerone => Glycerone phosphate. ATP + Glycerone <=> ADP + Glycerone phosphate (R01011, EC 2.7.1.29). Catalysed by triose/dihydroxyacetone kinase / FAD-AMP lyase (cyclizing): tkfc (131456800).
Glycerol <=> D-Glyceraldehyde. Glycerol + NAD+ <=> D-Glyceraldehyde + NADH + H+ (R01036, EC 1.1.1.21). Catalysed by aldehyde reductase: 131456236.
D-Glyceraldehyde <=> D-Glycerate. D-Glyceraldehyde + NAD+ + H2O <=> D-Glycerate + NADH + H+ (R01752, EC 1.2.1.3). Catalysed by aldehyde dehydrogenase (NAD+): aldh3a2b (131458190), 131462663, 131462664, 131470878, aldh16a1 (131475151); aldehyde dehydrogenase family 9 member A1: aldh9a1b (131458513), aldh9a1a.1 (131466122); aldehyde dehydrogenase family 7 member A1: aldh7a1 (131465583).
D-Glycerate => 2-Phospho-D-glycerate. D-Glycerate + ATP <=> 2-Phospho-D-glycerate + ADP (R08572, EC 2.7.1.165). Catalysed by glycerate 2-kinase: glyctk (131460616).
Glycerol <=> D-Glyceraldehyde. Glycerol + NADP+ <=> D-Glyceraldehyde + NADPH + H+ (R01041, EC 1.1.1.2, 1.1.1.21). Catalysed by alcohol dehydrogenase (NADP+): akr1a1a (131464023), akr1a1b (131465077); aldehyde reductase: 131456236.

## Modules complete in this genome
Acylglycerol degradation (M00098)
Triacylglycerol biosynthesis (M00089)
